Thiamine diphosphate biosynthesis in Rubritalea profundi

Class: Cofactor biosynthesis. Proteins placed by automatic annotation (unreviewed entries).

Sub-pathway: thiamine phosphate from 4-amino-2-methyl-5-diphosphomethylpyrimidine and 4-methyl-5-(2-phosphoethyl)-thiazole
Step 1 of 1: thiamine phosphate synthase (EC 2.5.1.3). Genes: thiE (BSZ32_09030, A0A2S7U2Q3)
  2-(2-carboxy-4-methylthiazol-5-yl)ethyl phosphate + 4-amino-2-methyl-5-(diphosphooxymethyl)pyrimidine + 2 H(+) = thiamine phosphate + CO2 + diphosphate [RHEA:47848]
  2-[(2R,5Z)-2-carboxy-4-methylthiazol-5(2H)-ylidene]ethyl phosphate + 4-amino-2-methyl-5-(diphosphooxymethyl)pyrimidine + 2 H(+) = thiamine phosphate + CO2 + diphosphate [RHEA:47844]
  4-methyl-5-(2-phosphooxyethyl)-thiazole + 4-amino-2-methyl-5-(diphosphooxymethyl)pyrimidine + H(+) = thiamine phosphate + diphosphate [RHEA:22328]

Sub-pathway: thiamine diphosphate from thiamine phosphate
Step 1 of 1: thiamine-phosphate kinase (EC 2.7.4.16). Genes: thiL (BSZ32_16280, A0A2S7U4E7)
  thiamine phosphate + ATP = thiamine diphosphate + ADP [RHEA:15913]

Not placed at a step:
Member: phosphomethylpyrimidine synthase (EC 4.1.99.17). Genes: thiC (BSZ32_03845, A0A2S7U6X2)
  5-amino-1-(5-phospho-beta-D-ribosyl)imidazole + S-adenosyl-L-methionine = 4-amino-2-methyl-5-(phosphooxymethyl)pyrimidine + CO + 5'-deoxyadenosine + formate + L-methionine + 3 H(+) [RHEA:24840]
Member: thiazole synthase (EC 2.8.1.10). Genes: thiG (BSZ32_15155, A0A2S7U5A3)
  [ThiS sulfur-carrier protein]-C-terminal-Gly-aminoethanethioate + 2-iminoacetate + 1-deoxy-D-xylulose 5-phosphate = [ThiS sulfur-carrier protein]-C-terminal Gly-Gly + 2-[(2R,5Z)-2-carboxy-4-methylthiazol-5(2H)-ylidene]ethyl phosphate + 2 H2O + H(+) [RHEA:26297]
